Hexose metabolism in Hoylesella loescheii DSM 19665 = JCM 12249 = ATCC 15930

Class: Carbohydrate metabolism. Proteins placed by automatic annotation (unreviewed entries).

Member: aldose 1-epimerase (EC 5.1.3.3). Genes: HMPREF1991_01677 (A0A069QHT9)
  alpha-D-glucose = beta-D-glucose [RHEA:10264]
